FMN biosynthesis in Clostridium cavendishii DSM 21758

Class: Cofactor biosynthesis. Proteins placed by automatic annotation (unreviewed entries).

Sub-pathway: FMN from riboflavin (ATP route)
Step 1 of 1: riboflavin kinase (EC 2.7.1.26); FAD synthase (EC 2.7.7.2). Genes: SAMN02745163_03628 (A0A1M6RMX0)
  riboflavin + ATP = FMN + ADP + H(+) [RHEA:14357]
  FMN + ATP + H(+) = FAD + diphosphate [RHEA:17237]
